Organism: Aphanomyces euteiches. Proteins placed by automatic annotation (unreviewed entries).

Member: tRNA (guanine(46)-N(7))-methyltransferase (EC 2.1.1.33). Genes: Ae201684_013459 (A0A6G0WNF9)
  guanosine(46) in tRNA + S-adenosyl-L-methionine = N(7)-methylguanosine(46) in tRNA + S-adenosyl-L-homocysteine [RHEA:42708]

Pathway: N(7)-methylguanine-tRNA biosynthesis (trna modification) in Aphanomyces euteiches.
